Gluconeogenesis in Pseudoleptotrichia goodfellowii JCM16774

Genome GCF_007990505.1 (Fusobacteriota); 2 of 6 orthologous groups present.

- PpsA, Phosphoenolpyruvate synthase/pyruvate phosphate dikinase (COG0574; EC 2.7.9.1;EC 2.7.9.2): FVE72_RS00155 (WP_026736784.1, 916 aa)
- PckA, Phosphoenolpyruvate carboxykinase, ATP-dependent (COG1866; EC 4.1.1.49): FVE72_RS00315 (WP_026736809.1, 527 aa)
Not found in this genome: PckG (COG1274), Fbp (COG0158), FbpC (COG3855), SuhB (COG0483)
